Pathway: Fatty acid degradation - Tolypothrix tenuis
KEGG pathway ttq00071
Organism: Tolypothrix tenuis (Prokaryotes > Bacteria > Cyanobacteriota > Tolypothrix)
Genes are placed on KEGG's reference pathway by orthology. The organism may not use every step.
Class: Metabolism > Lipid metabolism

Reactions
  Hexadecanoic acid <=> Palmitoyl-CoA. ATP + Hexadecanoic acid + CoA <=> AMP + Palmitoyl-CoA + Diphosphate (R01280, EC 6.2.1.3). Catalysed by long-chain-fatty-acid---CoA ligase: NIES37_10680.
  Primary alcohol <=> Aldehyde. Primary alcohol + NAD+ <=> Aldehyde + NADH + H+ (R00623, EC 1.1.1.1). Catalysed by S-(hydroxymethyl)glutathione dehydrogenase / alcohol dehydrogenase: NIES37_63620; acetaldehyde dehydrogenase / alcohol dehydrogenase: NIES37_48230; alcohol dehydrogenase, propanol-preferring: NIES37_29130.
  Aldehyde <=> Fatty acid. Aldehyde + NAD+ + H2O <=> Fatty acid + NADH + H+ (R00631, EC 1.2.1.3). Catalysed by aldehyde dehydrogenase (NAD+): NIES37_00160, NIES37_42040.

Modules complete in this genome
  beta-Oxidation, acyl-CoA synthesis (M00086)
